Tyrosine metabolism in Mycobacterium hassiacum DSM 44199
Subsystem of EMBL GEMs Mycobacterium hassiacum DSM 44199, a genome-scale metabolic model of Mycobacterium hassiacum DSM 44199. It holds 3 reactions and 3 genes.
The model file names no subsystems; reactions are grouped by the subsystem or pathway that their identifiers have in BiGG, VMH, KEGG or MetaCyc, so a group may be only a fragment of its pathway.

1. 5 carboxymethyl 2 hydroxymuconate delta isomerase, EC 5.3.3.10
   5-Carboxymethyl-2-hydroxymuconate => 5-Carboxy-2-oxohept-3-enedioate  (cytosol)

2. 2-hydroxyhepta-2,4-diene-1,7-dioate isomerase
   2-Hydroxyhepta-2-4-dienedioate <=> 2-Oxohept-3-ene-1,7-dioate  (cytosol)
   Genes: WP_005625278.1 or WP_005626468.1

3. 2-oxo-hept-3-ene-1,7-dioate hydratase, EC 4.2.1.-
   H2O + 2-Oxohept-3-ene-1,7-dioate => 2,4-Dihydroxyhept-2-enedioate  (cytosol)
   Genes: WP_003887389.1

Genes: WP_005625278.1, WP_005626468.1, WP_003887389.1